Organism: Halomonas halmophila. Proteins placed by automatic annotation (unreviewed entries).

Sub-pathway: L-cysteine from L-serine
Step 2 of 2: cysteine synthase (EC 2.5.1.47). Genes: HHA01_19520 (A0A4Y4F2S2)
  O-acetyl-L-serine + hydrogen sulfide = L-cysteine + acetate [RHEA:14829]

Pathway: L-cysteine biosynthesis (amino-acid biosynthesis) in Halomonas halmophila.
